L-phenylalanine degradation in Zosterops lateralis melanops

Class: Amino-acid degradation. Proteins placed by automatic annotation (unreviewed entries).

Sub-pathway: acetoacetate and fumarate from L-phenylalanine
Step 1 of 6: phenylalanine 4-monooxygenase (EC 1.14.16.1). Genes: ENSZLMG00000011869.1 (A0A8D2PRJ0)
  (6R)-L-erythro-5,6,7,8-tetrahydrobiopterin + L-phenylalanine + O2 = (4aS,6R)-4a-hydroxy-L-erythro-5,6,7,8-tetrahydrobiopterin + L-tyrosine [RHEA:20273]
Step 2 of 6: tyrosine transaminase (EC 2.6.1.5); aromatic-amino-acid transaminase (EC 2.6.1.57). Genes: ENSZLMG00000001532.1 (A0A8D2NMV3)
  L-tyrosine + 2-oxoglutarate = 3-(4-hydroxyphenyl)pyruvate + L-glutamate [RHEA:15093]
Step 4 of 6: homogentisate 1,2-dioxygenase (EC 1.13.11.5). Genes: ENSZLMG00000004915.1 (A0A8D2P4H1)
  homogentisate + O2 = 4-maleylacetoacetate + H(+) [RHEA:15449]
Step 5 of 6: maleylacetoacetate isomerase (EC 5.2.1.2); glutathione transferase (EC 2.5.1.18). Genes: ENSZLMG00000012072.1 (A0A8D2PUW0)
  4-maleylacetoacetate = 4-fumarylacetoacetate [RHEA:14817]
  RX + glutathione = an S-substituted glutathione + a halide anion + H(+) [RHEA:16437]
Step 6 of 6: fumarylacetoacetase (EC 3.7.1.2). Genes: ENSZLMG00000011257.1 (A0A8D2PNC1)
  4-fumarylacetoacetate + H2O = acetoacetate + fumarate + H(+) [RHEA:10244]

Not placed at a step:
Other members. Genes: ENSZLMG00000004915.1 (A0A8D2P2C5)
